A KEGG organism pathway
Organism: Porcisia hertigi (Eukaryotes > Protists > Euglenozoa > Kinetoplasts)
The steps and any description are KEGG's general ones. This genome's genes are matched to them by orthology.

Genes:
* JKF63_00425 (94286553): vacuolar protein-sorting-associated protein 4 [K12196]
* JKF63_01901 (94288022): vacuolar protein-sorting-associated protein 4 [K12196]
* JKF63_01440 (94287564): charged multivesicular body protein 1 [K12197]
* JKF63_02217 (94288335): charged multivesicular body protein 1 [K12197]
* JKF63_03344 (94289425): programmed cell death 6-interacting protein [K12200]

This pathway is Virion - Hepatitis viruses - Porcisia hertigi.
KEGG pathway phet03272
Class: Genetic Information Processing > Information processing in viruses
